Organism: Luteococcus japonicus LSP_Lj1. Proteins placed by automatic annotation (unreviewed entries).

Sub-pathway: adenosylcobalamin from cob(II)yrinate a,c-diamide
Step 2 of 7: corrinoid adenosyltransferase (EC 2.5.1.17). Genes: FM114_08395 (A0A1R4JM05)
  2 cob(II)yrinate a,c diamide + reduced [electron-transfer flavoprotein] + 2 ATP = 2 adenosylcob(III)yrinate a,c-diamide + 2 triphosphate + oxidized [electron-transfer flavoprotein] + 3 H(+) [RHEA:11528]
  2 cob(II)alamin + reduced [electron-transfer flavoprotein] + 2 ATP = 2 adenosylcob(III)alamin + 2 triphosphate + oxidized [electron-transfer flavoprotein] + 3 H(+) [RHEA:28671]
Step 5 of 7: adenosylcobinamide-phosphate guanylyltransferase (EC 2.7.7.62); adenosylcobinamide kinase (EC 2.7.1.156). Genes: FM114_02140 (A0A1R4III6)
  adenosylcob(III)inamide phosphate + GTP + H(+) = adenosylcob(III)inamide-GDP + diphosphate [RHEA:22712]
  adenosylcob(III)inamide + GTP = adenosylcob(III)inamide phosphate + GDP + H(+) [RHEA:15765]
  adenosylcob(III)inamide + ATP = adenosylcob(III)inamide phosphate + ADP + H(+) [RHEA:15769]
Step 7 of 7: adenosylcobinamide-GDP ribazoletransferase (EC 2.7.8.26). Genes: cobS (FM114_02135, A0A1R4IIS2)
  alpha-ribazole + adenosylcob(III)inamide-GDP = adenosylcob(III)alamin + GMP + H(+) [RHEA:16049]
  alpha-ribazole 5'-phosphate + adenosylcob(III)inamide-GDP = adenosylcob(III)alamin 5'-phosphate + GMP + H(+) [RHEA:23560]

Not placed at a step:
Other members. Genes: FM114_06230 (A0A1R4J943), FM114_12305 (A0A1R4K8U4), FM114_12325 (A0A1R4K8X7), FM114_12315 (A0A1R4K8Z1), FM114_12330 (A0A1R4K915), FM114_12320 (A0A1R4K9S1), cbiM (FM114_14030, A0A1R4KFN9), cbiN (FM114_14035, A0A1R4KFV5), FM114_14050 (A0A1R4KGL7), cobQ (FM114_15100, A0A1R4KJD4), cobD (FM114_15105, A0A1R4KJF3), FM114_15065 (A0A1R4KJI9), FM114_15075 (A0A1R4KJP5), FM114_15070 (A0A1R4KK47), FM114_15080 (A0A1R4KK57)

Pathway: adenosylcobalamin biosynthesis (cofactor biosynthesis) in Luteococcus japonicus LSP_Lj1.
